Protein homeostasis > proteolysis > serine-type peptidase activities > S8-class protease (subtilisin) families > protease (SBT2)
Zea mays, MapMan bin assignment (MapMan store resource 537)

Identifier: 19.4.2.1.2
Parent bin: Protein homeostasis > proteolysis > serine-type peptidase activities > S8-class protease (subtilisin) families

Genes assigned to this bin (6):
- LOC100274487 (uncharacterized LOC100274487)
- LOC103641495 (subtilisin-like protease SBT2.4)
- LOC100381627 (Subtilisin-like protease SBT2.1)
- LOC103636612 (subtilisin-like protease SBT2.3)
- LOC103646128 (subtilisin-like protease SBT2.5)
- LOC103629592 (subtilisin-like protease)
